L-arginine biosynthesis in Methanocalculus chunghsingensis

Class: Amino-acid biosynthesis. Proteins placed by automatic annotation (unreviewed entries).

Sub-pathway: L-ornithine and N-acetyl-L-glutamate from L-glutamate and N(2)-acetyl-L-ornithine (cyclic)
Step 1 of 1: glutamate N-acetyltransferase (EC 2.3.1.35). Genes: argJ (RJ53_04175, A0A8J7W9M6)
  N(2)-acetyl-L-ornithine + L-glutamate = N-acetyl-L-glutamate + L-ornithine [RHEA:15349]

Sub-pathway: N(2)-acetyl-L-ornithine from L-glutamate
Step 2 of 4: acetylglutamate kinase (EC 2.7.2.8). Genes: argB (RJ53_04170, A0A8J7W995)
  N-acetyl-L-glutamate + ATP = N-acetyl-L-glutamyl 5-phosphate + ADP [RHEA:14629]
Step 3 of 4: N-acetyl-gamma-glutamyl-phosphate reductase (EC 1.2.1.38). Genes: argC (RJ53_04185, A0A8J7W9F0)
  N-acetyl-L-glutamate 5-semialdehyde + phosphate + NADP(+) = N-acetyl-L-glutamyl 5-phosphate + NADPH + H(+) [RHEA:21588]

Sub-pathway: carbamoyl phosphate from bicarbonate
Step 1 of 1: carbamoyl-phosphate synthase (glutamine-hydrolyzing) (EC 6.3.5.5). Genes: carA (RJ53_09770, A0A8J8B5F6)
  hydrogencarbonate + L-glutamine + 2 ATP + H2O = carbamoyl phosphate + L-glutamate + 2 ADP + phosphate + 2 H(+) [RHEA:18633]
  L-glutamine + H2O = L-glutamate + NH4(+) [RHEA:15889]
Step 1 of 1: carbamoyl-phosphate synthase (glutamine-hydrolyzing) (EC 6.3.5.5); carbamoyl-phosphate synthase (ammonia) (EC 6.3.4.16). Genes: carB (RJ53_09765, A0A8J8B4U6)
  hydrogencarbonate + L-glutamine + 2 ATP + H2O = carbamoyl phosphate + L-glutamate + 2 ADP + phosphate + 2 H(+) [RHEA:18633]
  hydrogencarbonate + NH4(+) + 2 ATP = carbamoyl phosphate + 2 ADP + phosphate + 2 H(+) [RHEA:18029]

Sub-pathway: L-arginine from L-ornithine and carbamoyl phosphate
Step 2 of 3: argininosuccinate synthase (EC 6.3.4.5). Genes: argG (RJ53_09750, A0A8J7WBN1)
  L-citrulline + L-aspartate + ATP = 2-(N(omega)-L-arginino)succinate + AMP + diphosphate + H(+) [RHEA:10932]
Step 3 of 3: argininosuccinate lyase (EC 4.3.2.1). Genes: argH (RJ53_00565, A0A8J7W8G2)
  2-(N(omega)-L-arginino)succinate = fumarate + L-arginine [RHEA:24020]
